Organism: Brassica rapa
Source: MapMan bin assignment (PLAZA 5.0)

4-hydroxybenzoate:polyprenyl diphosphate transferase (2):
BraA01t01437Z, BraA03t14530Z

Hexaprenyldihydroxybenzoate O-methyltransferase (1):
BraA04t17887Z

C-methyltransferase (3):
BraA03t10598Z, BraA10t43556Z, BraA02t05930Z

Hydroxylase (1):
BraA07t28623Z

MapMan bin: Coenzyme metabolism > prenylquinone biosynthesis > ubiquinone biosynthesis
Identifier: 7.8.3
Parent bin: Coenzyme metabolism > prenylquinone biosynthesis
Child terms with annotated genes: Coenzyme metabolism > prenylquinone biosynthesis > ubiquinone biosynthesis > 4-hydroxybenzoate:polyprenyl diphosphate transferase (COQ2) (2); Coenzyme metabolism > prenylquinone biosynthesis > ubiquinone biosynthesis > hexaprenyldihydroxybenzoate O-methyltransferase (COQ3) (1); Coenzyme metabolism > prenylquinone biosynthesis > ubiquinone biosynthesis > C-methyltransferase (COQ5) (3); Coenzyme metabolism > prenylquinone biosynthesis > ubiquinone biosynthesis > hydroxylase (COQ6) (1)
